superoxide radicals degradation

Organism: Kalanchoe laxiflora
Source: KlaxifloraCyc enzyme list, placed on PMN pathways by enzyme name (computationally predicted pathway/genome database)

Identifier: DETOX1-PWY
Synonyms: removal of superoxide radicals
Pathway class: Reactive Oxygen Species Degradation
Part of: reactive oxygen species degradation
Evidence in the reference record: experimental

Summary (from the reference record of this pathway):
General background: All organisms living in an aerobic environment are exposed to reactive oxygen species (ROS) that are formed through metabolic processes and various environmental stresses such as drought, air pollutants, UV light and high light intensities, chilling temperatures and external chemicals [PMID 11997379]. ROS such as superoxide- and hydroxyl radicals as well as hydrogen peroxide can cause significant damage to cell organelles accommodating vital metabolic processes such as photosynthesis and respiration. Plants have developed a defense system to face oxidative stress and scavenge oxidative radicals in form of enzymes that can detoxify ROS, such as superoxide dismutase (SOD) and catalase (CAT) (this pathway). Active oxygen species are produced during the beta-oxidation of fatty acids or as a result of photorespiration [PMID 8819328]. Arabidopsis thaliana, a member of the mustard family (oilseed plants) stores energy reserves preliminary as lipids that undergo β-oxidation during germination. As a result of that metabolic process H2O2 is produced which is detoxified by catalase. Superoxide radicals are by-products of any electron chain operating in plant cells which are disposed by superoxide dismutase. As a result ROS can be found in any compartment of the cell and plants have developed small gene families encoding for SOD and CAT that are operating in the various cell compartments [PMID 9765550] [PMID 9214587]. About the pathway: SOD's represent the first line of defense against ROS converting superoxide radicals to hydrogen peroxide and water. SOD's are differentiated with regard to their metal cofactor. There are iron-dependent, manganese-dependent and copper/zinc-dependent SOD's found in plants which differ not only by their metal cofactor but also by their subcellular location. FeSOD's are located in chloroplasts and are regarded as the most ancient SOD group. MnSOD's are found in the mitochondrion and the peroxisome and are structurally very similar to FeSOD's. The last group, the Cu-ZnSOD's operates in chloroplasts, the cytosol and even extracellular space. They are structurally very different from the other two SOD groups because of the different electrical properties of copper in comparison to iron or manganese that caused a major structural change of the protein [PMID 11997379]. To date seven SOD's have been identified Arabidopsis, three of them iron-dependent, three having copper as metal cofactor and one manganese-dependent SOD [PMID 1731963] [PMID 2263641] [PMID 9765550]. It has been demonstrated that a copper-chaperone (AtCCS, At1g12520) is crucial for the activation of all three Cu/Zn-dependent SOD's in Arabdiopsis. The SOD holoenzyme usually constitutes either a homodimer or a homotetramer. However, the exact composition of the SOD's in Arabidopsis is currently not known and remains to be verified (here displayed as polypeptides). Catalase is second in the defense line against active oxygen converting hydrogen peroxide into water and oxygen. Three genes encoding subunits of catalase and at least 6 catalase isoenzymes have been identified in Arabidopsis so far [PMID 12232134] [PMID 9214587] [PMID 8819328] [PMID 8668130]. Besides their implication in detoxifying ROS, catalase is thought to play a role in the signal transduction pathway in plants leading to the development of SAR (systemic aquired resistance) [PMID 7953568]. The functional protein of catalase is a tetramer but the question whether it exists as homo- or heterotetramer of the corresponding subunits remains to be investigated.

Reaction steps:
1. 2 superoxide + 2 H+ => hydrogen peroxide + dioxygen (EC 1.15.1.1; SUPEROX-DISMUT-RXN; location: periplasm (sensu Gram-negative Bacteria), cytosol)
   enzyme: superoxide dismutase, encoded by Kalax.0045s0119, Kalax.0127s0056, Kalax.0049s0126, Kalax.0046s0079, Kalax.0274s0007, Kalax.0001s0184, Kalax.0001s0203, Kalax.0073s0068, Kalax.0824s0011, Kalax.0381s0014, Kalax.0081s0025, Kalax.0481s0008, Kalax.0171s0002, Kalax.0201s0007, Kalax.0006s0021, Kalax.1314s0006, Kalax.0028s0056, Kalax.0013s0125
2. 2 hydrogen peroxide => 2 H2O + dioxygen (EC 1.11.1.6, 1.11.1.21; CATAL-RXN; location: periplasm (sensu Gram-negative Bacteria), cytosol)
   enzyme: catalase, encoded by Kalax.0094s0059, Kalax.0158s0061, Kalax.0687s0016, Kalax.0714s0014, Kalax.0047s0102, Kalax.0131s0066, Kalax.0183s0060, Kalax.0010s0137, Kalax.0817s0004, Kalax.0208s0015, Kalax.1727s0002, Kalax.0151s0047, Kalax.0187s0005

Genes (31): Kalax.0045s0119, Kalax.0127s0056, Kalax.0049s0126, Kalax.0046s0079, Kalax.0274s0007, Kalax.0001s0184, Kalax.0001s0203, Kalax.0073s0068, Kalax.0824s0011, Kalax.0381s0014, Kalax.0081s0025, Kalax.0481s0008, Kalax.0171s0002, Kalax.0201s0007, Kalax.0006s0021, Kalax.1314s0006, Kalax.0028s0056, Kalax.0013s0125, Kalax.0094s0059, Kalax.0158s0061, Kalax.0687s0016, Kalax.0714s0014, Kalax.0047s0102, Kalax.0131s0066, Kalax.0183s0060, Kalax.0010s0137, Kalax.0817s0004, Kalax.0208s0015, Kalax.1727s0002, Kalax.0151s0047, Kalax.0187s0005
